Acetyl-CoA biosynthesis in Corynebacterium argentoratense DSM 44202

Class: Metabolic intermediate biosynthesis. Proteins placed by automatic annotation (unreviewed entries).

Sub-pathway: acetyl-CoA from acetate
Step 1 of 2: acetate kinase (EC 2.7.2.1). Genes: ackA (CARG_08875, U3GYN1)
  acetate + ATP = acetyl phosphate + ADP [RHEA:11352]
